# Novobiocin biosynthesis - Oceanobacillus kimchii
KEGG pathway okm00401
Organism: Oceanobacillus kimchii (Prokaryotes > Bacteria > Bacilli > Oceanobacillus)
Projected from a reference pathway through KEGG orthologs, so not all of it need apply to this organism.
Only part of this genome's gene assignments is listed here.
Class: Metabolism > Biosynthesis of other secondary metabolites

[Reactions]
- L-Tyrosine <=> 3-(4-Hydroxyphenyl)pyruvate. L-Tyrosine + 2-Oxoglutarate <=> 3-(4-Hydroxyphenyl)pyruvate + L-Glutamate (R00734, EC 2.6.1.1, 2.6.1.9). Catalysed by aspartate aminotransferase: ACN6MR_08790; histidinol-phosphate aminotransferase: hisC (ACN6MR_01865), hisC (ACN6MR_08900).
